Organism: [Emmonsia] crescens. Proteins placed by automatic annotation (unreviewed entries).

Sub-pathway: 2-oxobutanoate from L-threonine
Step 1 of 1: threonine ammonia-lyase (EC 4.3.1.19). Genes: GX50_04143 (A0A2B7ZIQ7)
  L-threonine = 2-oxobutanoate + NH4(+) [RHEA:22108]

Sub-pathway: L-isoleucine from 2-oxobutanoate
Step 1 of 4: acetolactate synthase (EC 2.2.1.6). Genes: GX50_06668 (A0A2B7ZAI6)
  2 pyruvate + H(+) = (2S)-2-acetolactate + CO2 [RHEA:25249]
Step 2 of 4: ketol-acid reductoisomerase (NADP(+)) (EC 1.1.1.86); ketol-acid reductoisomerase [NAD(P)(+)] (EC 1.1.1.383). Genes: GX50_06492 (A0A2B7ZBI6)
  (2R)-2,3-dihydroxy-3-methylbutanoate + NADP(+) = (2S)-2-acetolactate + NADPH + H(+) [RHEA:22068]
  (2R,3R)-2,3-dihydroxy-3-methylpentanoate + NADP(+) = (S)-2-ethyl-2-hydroxy-3-oxobutanoate + NADPH + H(+) [RHEA:13493]
Step 3 of 4: dihydroxy-acid dehydratase (EC 4.2.1.9). Genes: GX50_05355 (A0A2B7ZGC1), GX50_01312 (A0A2B7ZH96)
  (2R,3R)-2,3-dihydroxy-3-methylpentanoate = (S)-3-methyl-2-oxopentanoate + H2O [RHEA:27694]
  (2R)-2,3-dihydroxy-3-methylbutanoate = 3-methyl-2-oxobutanoate + H2O [RHEA:24809]

Not placed at a step:
Other members. Genes: GX50_00819 (A0A2B7ZIK7)

Pathway: L-isoleucine biosynthesis (amino-acid biosynthesis) in [Emmonsia] crescens.
